A KEGG organism pathway
Organism: Actomonas lomoniglobus (Prokaryotes > Bacteria > Verrucomicrobiota > Actomonas)
The steps and any description are KEGG's general ones. This genome's genes are matched to them by orthology.

Genes
  PXH66_04395: serine O-acetyltransferase [K00640; EC 2.3.1.30]
  cysE (PXH66_18650): serine O-acetyltransferase [K00640; EC 2.3.1.30]

Name of this pathway: Exopolysaccharide biosynthesis - Actomonas lomoniglobus
KEGG pathway slom00543
Class: Metabolism > Glycan biosynthesis and metabolism

Extracellular polysaccharides or exopolysaccharides (EPS) are diverse macromolecules synthesized by microorganisms and secreted into the surrounding environment. Major parts of biofilms for bacterial communities are formed by exopolysaccharides, such as colonic acid, alginate, Psl polysaccharide, poly-N-acetyl-glucosamine and vibrio polysaccharide. Other examples of EPSs include amylovoran and stewartan in plant-pathogenic bacteria, as well as industrially used xanthan.
